Fatty Acid Metabolism in Streptomyces scopuliridis RB72 NRRL B 24574
Subsystem of EMBL GEMs Streptomyces scopuliridis RB72 NRRL B 24574, a genome-scale metabolic model of Streptomyces scopuliridis RB72 NRRL B 24574. It holds 12 reactions and 8 genes.
The model file names no subsystems; reactions are grouped by the subsystem or pathway that their identifiers have in BiGG, VMH, KEGG or MetaCyc, so a group may be only a fragment of its pathway.

1. Stearoyl CoA desaturase  n C180CoA   n C181CoA (DESAT18), EC 1.14.19.1
   H+ + NADPH + O2 + Stearoyl-CoA (n-C18:0CoA) => 2 H2O + NADP+ + Octadecenoyl-CoA (n-C18:1CoA)  (cytosol)
   Genes: OG949_RS05745 [WP_030350265_1]

2. FAO10
   ATP + 9 CoA + 7 FAD + 8 H2O + 8 NAD+ + Octadecenoate (n-C18:1) => 9 Acetyl-CoA + AMP + 7 FADH2 + 8 H+ + 8 NADH + Diphosphate  (cytosol)
   Genes: WP_030351961.1 and WP_030355178.1 and WP_030355179.1 and OG949_RS30555 [WP_030355323_1]

3. FAO11
   ATP + 8 CoA + 6 FAD + 7 H2O + Hexadecenoate (n-C16:1) + 7 NAD+ => 8 Acetyl-CoA + AMP + 6 FADH2 + 7 H+ + 7 NADH + Diphosphate  (cytosol)
   Genes: WP_030351961.1 and WP_030355178.1 and WP_030355179.1 and OG949_RS30555 [WP_030355323_1]

4. Fatty acid synthase  n C140 (FAS140), EC 2.3.1.85
   Dodecanoate (n-C12:0) + 3 H+ + Malonyl-CoA + 2 NADPH => CO2 + CoA + H2O + 2 NADP+ + Tetradecanoate (n-C14:0)  (cytosol)
   Genes: OG949_RS26310 [WP_030352570_1]

5. Fatty acid oxidation (tetradecanoate) (FAO1)
   ATP + 7 CoA + 6 FAD + 6 H2O + 6 NAD+ + Tetradecanoate (n-C14:0) => 7 Acetyl-CoA + AMP + 6 FADH2 + 6 H+ + 6 NADH + Diphosphate  (cytosol)
   Genes: WP_030351961.1 and WP_030355178.1 and WP_030355179.1 and OG949_RS30555 [WP_030355323_1]

6. Malonyl-CoA Decarboxylase cytoplasmic (MCD), EC 4.1.1.9
   H+ + Malonyl-CoA => Acetyl-CoA + CO2  (cytosol)
   Genes: WP_030350122.1

7. PLCD
   H2O + Phosphatidyl 1D myo inositol => 1,2-Diacyl-sn-glycerol (dihexadecanoyl, n-C16:0) + H+ + 1D-myo-Inositol 1-phosphate  (cytosol)
   Genes: WP_030351827.1

8. PLIPA1E160, EC 3.1.1.32
   H2O + Phosphatidylethanolamine (dihexadecanoyl, n-C16:0) => 2-Acyl-sn-glycero-3-phosphoethanolamine (n-C16:0) + H+ + Hexadecanoate (n-C16:0)  (cytosol)

9. Fatty acid oxidation (n-C16:0) (FAO2)
   ATP + 8 CoA + 7 FAD + 7 H2O + Hexadecanoate (n-C16:0) + 7 NAD+ => 8 Acetyl-CoA + AMP + 7 FADH2 + 7 H+ + 7 NADH + Diphosphate  (cytosol)
   Genes: WP_030351961.1 and WP_030355178.1 and WP_030355179.1 and OG949_RS30555 [WP_030355323_1]

10. PLIPA1E180, EC 3.1.1.32
   H2O + Phosphatidylethanolamine (dioctadecanoyl, n-C18:0) => 2-Acyl-sn-glycero-3-phosphoethanolamine (n-C18:0) + H+ + Octadecanoate (n-C18:0)  (cytosol)

11. Fatty acid oxidation (octadecanoate) (FAO3)
   ATP + 9 CoA + 8 FAD + 8 H2O + 8 NAD+ + Octadecanoate (n-C18:0) => 9 Acetyl-CoA + AMP + 8 FADH2 + 8 H+ + 8 NADH + Diphosphate  (cytosol)
   Genes: WP_030351961.1 and WP_030355178.1 and WP_030355179.1 and OG949_RS30555 [WP_030355323_1]

12. FAS200
   3 H+ + Malonyl-CoA + 2 NADPH + Octadecanoate (n-C18:0) => CO2 + CoA + H2O + 2 NADP+ + Arachidic acid  (cytosol)